Trehalose biosynthesis in Croceicoccus naphthovorans

Class: Glycan biosynthesis. Proteins placed by automatic annotation (unreviewed entries).

Member: trehalose-phosphatase (EC 3.1.3.12). Genes: AB433_06615 (A0A0G3XEU6)
  alpha,alpha-trehalose 6-phosphate + H2O = alpha,alpha-trehalose + phosphate [RHEA:23420]
